Coenzyme F0 biosynthesis in Mycolicibacterium insubricum

Class: Cofactor biosynthesis. Proteins placed by automatic annotation (unreviewed entries).

Member: 5-amino-6-(D-ribitylamino)uracil--L-tyrosine 4-hydroxyphenyl transferase (EC 2.5.1.147); 7,8-didemethyl-8-hydroxy-5-deazariboflavin synthase (EC 4.3.1.32). Genes: fbiC (BST26_02250, A0A1X0DMH6)
  5-amino-6-(D-ribitylamino)uracil + L-tyrosine + S-adenosyl-L-methionine = 5-amino-5-(4-hydroxybenzyl)-6-(D-ribitylimino)-5,6-dihydrouracil + 2-iminoacetate + 5'-deoxyadenosine + L-methionine + H(+) [RHEA:55200]
  5-amino-5-(4-hydroxybenzyl)-6-(D-ribitylimino)-5,6-dihydrouracil + S-adenosyl-L-methionine = 7,8-didemethyl-8-hydroxy-5-deazariboflavin + 5'-deoxyadenosine + L-methionine + NH4(+) + H(+) [RHEA:55204]
